Putrescine biosynthesis II

Organism: Triticum urartu
Source: Plant Reactome R-TUR-1119304; GO: obsolete putrescine biosynthetic process from arginine (GO:0033388)

Inferred computationally, by protein orthology, from the curated rice pathway; names of forms and residue numbers follow that pathway's proteins.

Parent pathway: Amine and polyamine biosynthesis

Steps in order:

Reaction 1: Arginine decarboxylase
Equation: L-Arg -> CO2 + AGM
Compartment: cytosol
Catalysed by: arginine decarboxylase, arginine decarboxylase activity (EC 4.1.1.19)
Where:
  L-Arg = L-argininium(1+)
  AGM = agmatinium(2+)
  arginine decarboxylase = any of Homologues of pyridoxal-dependent decarboxylase protein (LOC_OS06G04070.1), LOC125535407
  Homologues of pyridoxal-dependent decarboxylase protein (LOC_OS06G04070.1) = any of LOC125522759
Leads to: step 2

Reaction 2: Agmatine deiminase
Equation: AGM + H2O -> NH3 + N-Carbamoylputrescine
Compartment: cytosol
Catalysed by: EMB1873, agmatine deiminase activity (EC 3.5.3.12)
Leads to: step 3

Reaction 3: N-carbamoylputrescine amidase
Equation: N-Carbamoylputrescine + H2O -> Putrescine + CO2 + NH3
Compartment: cytosol
Catalysed by: NLP1, N-carbamoylputrescine amidase activity (EC 3.5.1.53)
Where:
  Putrescine = 1,4-butanediammonium
Leads on, in another pathway, to: Spermidine synthase (in Spermidine biosynthesis)

Members (4): EMB1873, LOC125522759, LOC125535407, NLP1